Organism: Shewanella maritima. Proteins placed by automatic annotation (unreviewed entries).

Sub-pathway: L-serine from 3-phospho-D-glycerate
Step 1 of 3: phosphoglycerate dehydrogenase (EC 1.1.1.95); 2-oxoglutarate reductase (EC 1.1.1.399). Genes: EXU30_07565 (A0A411PGE4)
  (2R)-3-phosphoglycerate + NAD(+) = 3-phosphooxypyruvate + NADH + H(+) [RHEA:12641]
  (R)-2-hydroxyglutarate + NAD(+) = 2-oxoglutarate + NADH + H(+) [RHEA:49612]
Step 2 of 3: phosphoserine transaminase (EC 2.6.1.52). Genes: serC (EXU30_00440, A0A411PMI3)
  O-phospho-L-serine + 2-oxoglutarate = 3-phosphooxypyruvate + L-glutamate [RHEA:14329]
  4-(phosphooxy)-L-threonine + 2-oxoglutarate = (R)-3-hydroxy-2-oxo-4-phosphooxybutanoate + L-glutamate [RHEA:16573]
Step 3 of 3: phosphoserine phosphatase (EC 3.1.3.3). Genes: serB (EXU30_05370, A0A411PMQ2)
  O-phospho-L-serine + H2O = L-serine + phosphate [RHEA:21208]
  O-phospho-D-serine + H2O = D-serine + phosphate [RHEA:24873]

Pathway: L-serine biosynthesis (amino-acid biosynthesis) in Shewanella maritima.
